# Glutathione metabolism - Streptomyces gardneri
KEGG pathway sgx00480
Organism: Streptomyces gardneri (Prokaryotes > Bacteria > Actinomycetota > Streptomyces)
Derived from the reference map by orthology, which does not show that the pathway is active here.
Class: Metabolism > Metabolism of other amino acids

Reactions:
L-Glutamate => gamma-L-Glutamyl-L-cysteine. ATP + L-Glutamate + L-Cysteine <=> ADP + Orthophosphate + gamma-L-Glutamyl-L-cysteine (R00894, EC 6.3.2.2). Catalysed by glutamate---cysteine ligase: egtA (H4W23_35710); glutamate---cysteine ligase / carboxylate-amine ligase: H4W23_35845, H4W23_05245.
5-Oxoproline => L-Glutamate. ATP + 5-Oxoproline + 2 H2O <=> ADP + Orthophosphate + L-Glutamate (R00251, EC 3.5.2.9). Catalysed by 5-oxoprolinase (ATP-hydrolysing): H4W23_06950; 5-oxoprolinase (ATP-hydrolysing) subunit A: H4W23_06935.
Glutathione => Glutathione disulfide. Hydrogen peroxide + 2 Glutathione <=> Glutathione disulfide + 2 H2O (R00274, EC 1.11.1.9). Catalysed by glutathione peroxidase: H4W23_05960.
Glutathione => Cys-Gly + L-Glutamate. Glutathione + H2O <=> Cys-Gly + L-Glutamate (R00494, EC 3.4.19.13). Catalysed by gamma-glutamyltranspeptidase / glutathione hydrolase: ggt (H4W23_31740).
Cys-Gly => Glycine + L-Cysteine. Cys-Gly + H2O <=> L-Cysteine + Glycine (R00899, EC 3.4.11.1, 3.4.11.2). Catalysed by leucyl aminopeptidase: H4W23_11025; aminopeptidase N: pepN (H4W23_10140), pepN (H4W23_14240), pepN (H4W23_14295).
Glutathione + L-Amino acid => (5-L-Glutamyl)-L-amino acid + Cys-Gly. Glutathione + L-Amino acid <=> Cys-Gly + (5-L-Glutamyl)-L-amino acid (R01262, EC 2.3.2.2). Catalysed by gamma-glutamyltranspeptidase / glutathione hydrolase: ggt.
RX + Glutathione => R-S-Glutathione. RX + Glutathione <=> Halide + R-S-Glutathione (R03522, EC 2.5.1.18). Catalysed by glutathione S-transferase: H4W23_22115.
R-S-Glutathione => R-S-Cysteinylglycine + L-Glutamate. R-S-Glutathione + H2O <=> R-S-Cysteinylglycine + L-Glutamate (R03916, EC 2.3.2.2). Catalysed by gamma-glutamyltranspeptidase / glutathione hydrolase: ggt.
R-S-Cysteinylglycine => S-Substituted L-cysteine + Glycine. R-S-Cysteinylglycine + H2O <=> S-Substituted L-cysteine + Glycine (R04951, EC 3.4.11.1, 3.4.11.2). Catalysed by leucyl aminopeptidase: H4W23_11025; aminopeptidase N: pepN.
NADP+ => NADPH. Isocitrate + NADP+ <=> 2-Oxoglutarate + CO2 + NADPH + H+ (R00267, EC 1.1.1.42). Catalysed by isocitrate dehydrogenase: H4W23_04620.
NADP+ => NADPH. 6-Phospho-D-gluconate + NADP+ <=> D-Ribulose 5-phosphate + CO2 + NADPH + H+ (R01528, EC 1.1.1.44). Catalysed by 6-phosphogluconate dehydrogenase: gnd (H4W23_20325).
NADP+ => NADPH. beta-D-Glucose 6-phosphate + NADP+ <=> D-Glucono-1,5-lactone 6-phosphate + NADPH + H+ (R02736, EC 1.1.1.363, 1.1.1.49). Catalysed by glucose-6-phosphate 1-dehydrogenase: zwf (H4W23_40020), H4W23_09755.
Putrescine => Spermidine. S-Adenosylmethioninamine + Putrescine <=> 5'-Methylthioadenosine + Spermidine (R01920, EC 2.5.1.16). Catalysed by spermidine synthase: H4W23_19185.
Cadaverine => Aminopropylcadaverine. S-Adenosylmethioninamine + Cadaverine <=> 5'-Methylthioadenosine + Aminopropylcadaverine (R08359, EC 2.5.1.16). Catalysed by spermidine synthase: H4W23_19185.
